Cysteine Metabolism in Solemya velum gill symbiont WH
Subsystem of EMBL GEMs Solemya velum gill symbiont WH, a genome-scale metabolic model of Solemya velum gill symbiont WH. It holds 12 reactions and 14 genes.
The model file names no subsystems; reactions are grouped by the subsystem or pathway that their identifiers have in BiGG, VMH, KEGG or MetaCyc, so a group may be only a fragment of its pathway.

- Cys-Gly + H2O => L-Cysteine + Glycine in the cytosol. Alanyl aminopeptidase (cys-gly) (EC 3.4.13.18), encoded by WP_043115526.1 or WP_043116872.1 or BOW06_RS09360.
- L-Cysteine + H2O => Hydrogen sulfide + Ammonium + Pyruvate in the cytosol. Cysteine Desulfhydrase (EC 4.4.1.8), encoded by BOW06_RS08355.
- O-Acetyl-L-serine + Hydrogen sulfide => Acetate + L-Cysteine + H+ in the cytosol. Cysteine synthase (EC 2.5.1.65), encoded by WP_043116532.1.
- L-Cysteine => L-Alanine + Sulfur in the cytosol. Cysteine desulfurase, encoded by BOW06_RS09360.
- ATP + GTP + H2O + Sulfate => Adenosine 5'-phosphosulfate + GDP + Phosphate + Diphosphate in the cytosol. Sulfate adenyltransferase (EC 2.7.7.4), encoded by WP_043117678.1.
- Adenosine 5'-phosphosulfate + ATP => ADP + H+ + 3'-Phosphoadenylyl sulfate in the cytosol. Adenylyl-sulfate kinase (EC 2.7.1.25), encoded by WP_043115566.1 or cysC.
- 3'-Phosphoadenylyl sulfate + Reduced thioredoxin => 2 H+ + Adenosine 3',5'-bisphosphate + Sulfite + Oxidized thioredoxin in the cytosol. Phosphoadenylyl-sulfate reductase (thioredoxin) (EC 1.8.4.8), encoded by trxA or WP_043116869.1.
- H2O + Adenosine 3',5'-bisphosphate => AMP + Phosphate in the cytosol. 3',5'-bisphosphate nucleotidase (EC 3.1.3.7), encoded by cysQ.
- Glutaredoxin (reduced) + 3'-Phosphoadenylyl sulfate => Glutaredoxin (oxidized) + 2 H+ + Adenosine 3',5'-bisphosphate + Sulfite in the cytosol. Phosphoadenylyl-sulfate reductase (glutaredoxin) (EC 1.8.4.8), encoded by grxC or grxD.
- Acetyl-CoA + L-Serine <=> O-Acetyl-L-serine + CoA in the cytosol. Serine O-acetyltransferase (EC 2.3.1.30), encoded by cysE.
- O-Acetyl-L-serine + Thiosulfate => Acetate + S-Sulfo-L-cysteine in the cytosol. O-acetyl-L-serine sulfhydrylase (EC 2.5.1.47), encoded by WP_043116532.1.
- 2 Reduced glutathione + S-Sulfo-L-cysteine => L-Cysteine + Oxidized glutathione + H+ + Sulfite in the cytosol. S-sulfo-L-cysteine sulfite lyase, no gene assigned.